Mucin type O-glycan biosynthesis - Drosophila arizonae
KEGG pathway daz00512
Organism: Drosophila arizonae (Eukaryotes > Animals > Insects > Diptera)
The steps and any description are KEGG's general ones. This genome's genes are matched to them by orthology.
Class: Metabolism > Glycan biosynthesis and metabolism

[Reactions]
- [Protein]-L-serine + UDP-N-acetyl-D-galactosamine => Tn antigen. UDP-N-acetyl-D-galactosamine + [Protein]-L-serine <=> UDP + Tn antigen (R05907, EC 2.4.1.41). Catalysed by polypeptide N-acetylgalactosaminyltransferase: Pgant5 (108611209), Pgant35A (108611245), 108611715, Pgant2 (108611736), Pgant8 (108612683), Pgant6 (108613249), Pgant1 (108615429), 108615446, Pgant3 (108617075), Pgant7 (108619659).
- Tn antigen => Thomsen-Friedenreich antigen. UDP-D-galactose + Tn antigen <=> UDP + Thomsen-Friedenreich antigen (R05908, EC 2.4.1.122). Catalysed by glycoprotein-N-acetylgalactosamine 3-beta-galactosyltransferase: 108609419, 108609424, 108609523, 108609524, 108609525, 108611706, 108612720, 108614079, tgy (108618183).
